Organism: Halanaerobium saccharolyticum subsp. saccharolyticum DSM 6643. Proteins placed by automatic annotation (unreviewed entries).

Member: 3-deoxy-8-phosphooctulonate synthase (EC 2.5.1.55). Genes: kdsA (HSACCH_02551, M5E3B0)
  D-arabinose 5-phosphate + phosphoenolpyruvate + H2O = 3-deoxy-alpha-D-manno-2-octulosonate-8-phosphate + phosphate [RHEA:14053]

Pathway: lipopolysaccharide biosynthesis (bacterial outer membrane biogenesis) in Halanaerobium saccharolyticum subsp. saccharolyticum DSM 6643.
